A KEGG organism pathway
Organism: Candidatus Thiothrix singaporensis (Prokaryotes > Bacteria > other Gammaproteobacteria > Thiothrix)
Genes are placed on KEGG's reference pathway by orthology. The organism may not use every step.

Reactions
- L-Selenocysteine => L-Alanine + Hydrogen selenide. L-Selenocysteine + Reduced acceptor <=> Hydrogen selenide + L-Alanine + Acceptor (R03599, EC 4.4.1.16). Catalysed by cysteine desulfurase / selenocysteine lyase: sufS (HZT40_21915).
- Hydrogen selenide => Selenophosphoric acid. ATP + Hydrogen selenide + H2O <=> AMP + Selenophosphoric acid + Orthophosphate (R03595, EC 2.7.9.3). Catalysed by selenide, water dikinase: selD (HZT40_13790).
- Selenate => Adenylyl selenate. ATP + Selenate <=> Diphosphate + Adenylyl selenate (R04929, EC 2.7.7.4). Catalysed by sulfate adenylyltransferase subunit 1: cysN (HZT40_14250); sulfate adenylyltransferase subunit 2: cysD (HZT40_14245); sulfate adenylyltransferase: HZT40_20475, sat (HZT40_21235), HZT40_17415.
- Selenohomocysteine => L-Selenomethionine. Selenohomocysteine + 5-Methyltetrahydropteroyltri-L-glutamate <=> L-Selenomethionine + Tetrahydropteroyltri-L-glutamate (R09365, EC 2.1.1.13). Catalysed by 5-methyltetrahydrofolate--homocysteine methyltransferase: metH (HZT40_06890).
- L-Selenomethionine => Methaneselenol. L-Selenomethionine + H2O <=> Methaneselenol + Ammonia + 2-Oxobutanoate (R04770, EC 4.4.1.11). Catalysed by methionine-gamma-lyase: HZT40_20960.
- L-Selenomethionine => Selenomethionyl-tRNA(Met). ATP + L-Selenomethionine + tRNA(Met) <=> AMP + Diphosphate + Selenomethionyl-tRNA(Met) (R04773, EC 6.1.1.10). Catalysed by methionyl-tRNA synthetase: metG (HZT40_05165).
- Selenite => Hydrogen selenide. Hydrogen selenide + 3 NADP+ + 3 H2O <=> Selenite + 3 NADPH + 5 H+ (R03596, EC 1.8.1.9). Catalysed by thioredoxin reductase (NADPH): trxB (HZT40_06490).
- Methylselenic acid => Methaneselenol. 2 NADPH + 2 H+ + Methylselenic acid <=> 2 NADP+ + 2 H2O + Methaneselenol (R09372, EC 1.8.1.9). Catalysed by thioredoxin reductase (NADPH): trxB.

This pathway is Selenocompound metabolism - Candidatus Thiothrix singaporensis.
KEGG pathway this00450
Class: Metabolism > Metabolism of other amino acids
